Organism: Novosphingobium barchaimii LL02. Proteins placed by automatic annotation (unreviewed entries).

Sub-pathway: UDP from UMP (UMPK route)
Step 1 of 1: UMP kinase (EC 2.7.4.22). Genes: pyrH (V474_12085, A0A0J8B0I4)
  UMP + ATP = UDP + ADP [RHEA:24400]

Sub-pathway: CTP from UDP
Step 2 of 2: CTP synthase (glutamine hydrolyzing) (EC 6.3.4.2). Genes: pyrG (V474_08785, A0A0J8AYN4)
  UTP + L-glutamine + ATP + H2O = CTP + L-glutamate + ADP + phosphate + 2 H(+) [RHEA:26426]
  UTP + NH4(+) + ATP = CTP + ADP + phosphate + 2 H(+) [RHEA:16597]
  L-glutamine + H2O = L-glutamate + NH4(+) [RHEA:15889]

Pathway: CTP biosynthesis via de novo pathway (pyrimidine metabolism) in Novosphingobium barchaimii LL02.
